DUMP biosynthesis in Campylobacter upsaliensis

Class: Pyrimidine metabolism. Proteins placed by automatic annotation (unreviewed entries).

Sub-pathway: dUMP from dCTP (dUTP route)
Step 1 of 2: dCTP deaminase (EC 3.5.4.13). Genes: dcd (CT510_08835, A0A381E0S6)
  dCTP + H2O + H(+) = dUTP + NH4(+) [RHEA:22680]
